Pyrroloquinoline quinone biosynthesis in Neptunomonas concharum

Class: Cofactor biosynthesis. Proteins placed by automatic annotation (unreviewed entries).

Member: pyrroloquinoline-quinone synthase (EC 1.3.3.11). Genes: pqqC (F0U83_00335, A0A5P1R692)
  6-(2-amino-2-carboxyethyl)-7,8-dioxo-1,2,3,4,7,8-hexahydroquinoline-2,4-dicarboxylate + 3 O2 = pyrroloquinoline quinone + 2 H2O2 + 2 H2O + H(+) [RHEA:10692]
Member: PqqA peptide cyclase (EC 1.21.98.4). Genes: pqqE (F0U83_00345, A0A5P1R7L1)
  [PQQ precursor protein] + S-adenosyl-L-methionine = E-Y cross-linked-[PQQ precursor protein] + 5'-deoxyadenosine + L-methionine + H(+) [RHEA:56836]
Other members. Genes: pqqB (F0U83_00330, A0A5P1R691), pqqD (F0U83_00340, A0A5P1R7F8), pqqA (F0U83_00325, A0A5P1RGC5)
